A KEGG organism pathway
Organism: Shewanella oneidensis (Prokaryotes > Bacteria > other Gammaproteobacteria > Shewanella)
Derived from the reference map by orthology, which does not show that the pathway is active here.

Genes:
- icfE (SO_0075): long-chain-fatty-acid--CoA ligase IcfE [K01897; EC 6.2.1.3]
- SO_0355: AMP-dependent synthetase and ligase family protein [K01897; EC 6.2.1.3]
- fadD (SO_2581): long chain fatty acid CoA ligase FadD [K01897; EC 6.2.1.3]
- fadD (SO_3664): long chain fatty acid CoA ligase FadD [K01897; EC 6.2.1.3]
- agxT (SO_4343): serine-pyruvate aminotransferase AgxT [K00830; EC 2.6.1.44, 2.6.1.45, 2.6.1.51]
- icd (SO_2629): isocitrate dehydrogenase NADP-dependent Icd [K00031; EC 1.1.1.42]
- liuE (SO_1893): 3-hydroxymethylglutaryl-CoA lyase LiuE [K01640; EC 4.1.3.4]
- katB (SO_1070): catalase HPII KatB [K03781; EC 1.11.1.6]
- sodB (SO_2881): Fe/Mn superoxide dismutase SodB [K04564; EC 1.15.1.1]

The pathway described above: Peroxisome - Shewanella oneidensis
KEGG pathway son04146
Class: Cellular Processes > Transport and catabolism

Peroxisomes are essential organelles that play a key role in redox signalling and lipid homeostasis. They contribute to many crucial metabolic processes such as fatty acid oxidation, biosynthesis of ether lipids and free radical detoxification. The biogenesis of peroxisomes starts with the early peroxins PEX3, PEX16 and PEX19 and proceeds via several steps. The import of membrane proteins into peroxisomes needs PEX19 for recognition, targeting and insertion via docking at PEX3. Matrix proteins in the cytosol are recognized by peroxisomal targeting signals (PTS) and transported to the docking complex at the peroxisomal membrane. Peroxisomes' deficiencies lead to severe and often fatal inherited peroxisomal disorders (PD). PDs are usually classified in two groups. The first group is disorders of peroxisome biogenesis which include Zellweger syndrome, and the second group is single peroxisomal enzyme deficiencies.
